Organism: Tripterygium wilfordii
Source: MapMan bin assignment (PLAZA 5.0)

Genes assigned to this bin (8):
TWI12G1231, TWI32G0333, TWI32G0919, TWI34G0436, TWI34G1216, TWI34G1291, TWI36G0954, TWI60G1172

MapMan bin: Chromatin organisation > post-translational histone modification > histone lysine methylation > class-II histone methyltransferase (ASH)
Identifier: 12.3.3.3
Parent bin: Chromatin organisation > post-translational histone modification > histone lysine methylation
